Organism: Woeseia oceani. Proteins placed by automatic annotation (unreviewed entries).

Sub-pathway: (S)-3-hydroxy-3-methylglutaryl-CoA from (R)-mevalonate
Step 1 of 1: hydroxymethylglutaryl-CoA reductase (EC 1.1.1.88). Genes: BA177_02285 (A0A193LCK9)
  (R)-mevalonate + 2 NAD(+) + CoA = (3S)-3-hydroxy-3-methylglutaryl-CoA + 2 NADH + 2 H(+) [RHEA:14833]

Pathway: (R)-mevalonate degradation (metabolic intermediate metabolism) in Woeseia oceani.
